# Scf00061.g6267 targets

Organism: Utricularia gibba
Source: PlantRegMap
Method: promoter motif matches that lie in conserved elements or pass the FunTFBS conservation filter

Targets with a motif in a conserved element (6):
Scf00008.g1385, Scf00021.g2921, Scf00107.g8812, Scf00126.g9716, Scf00130.g9918, Scf00412.g17225
